Propanoate degradation in Streptomyces caelestis

Class: Organic acid metabolism. Proteins placed by automatic annotation (unreviewed entries).

Member: aconitate hydratase (EC 4.2.1.3). Genes: acnA (ADK41_25920, A0A0M8QIK0), HDA41_006114 (A0A7W9H9H3)
  citrate = D-threo-isocitrate [RHEA:10336]
Member: 3-isopropylmalate dehydratase (EC 4.2.1.33). Genes: leuC (ADK41_36695, A0A0M8QFE4), leuC (HDA41_005704, A0A7W9LVE1)
  (2R,3S)-3-isopropylmalate = (2S)-2-isopropylmalate [RHEA:32287]
